Pyruvate fermentation in Streptomyces alboflavus

Class: Fermentation. Proteins placed by automatic annotation (unreviewed entries).

Sub-pathway: formate from pyruvate
Step 1 of 1: formate C-acetyltransferase (EC 2.3.1.54). Genes: SMD44_08160 (A0A1Z1WQG2)
  formate + acetyl-CoA = pyruvate + CoA [RHEA:11844]
